Pathway: Terpenoid backbone biosynthesis - Paenibacillus azoreducens
KEGG pathway pazr00900
Organism: Paenibacillus azoreducens (Prokaryotes > Bacteria > Bacilli > Paenibacillus)
Derived from the reference map by orthology, which does not show that the pathway is active here.
Only part of this genome's gene assignments is listed here.
Class: Metabolism > Metabolism of terpenoids and polyketides

Reactions:
* 2-Phospho-4-(cytidine 5'-diphospho)-2-C-methyl-D-erythritol => 2-C-Methyl-D-erythritol 2,4-cyclodiphosphate. 2-Phospho-4-(cytidine 5'-diphospho)-2-C-methyl-D-erythritol <=> 2-C-Methyl-D-erythritol 2,4-cyclodiphosphate + CMP (R05637, EC 4.6.1.12). Catalysed by 2-C-methyl-D-erythritol 2,4-cyclodiphosphate synthase: ispF (PAJ34TS1_60710).
* 2-C-Methyl-D-erythritol 2,4-cyclodiphosphate => 1-Hydroxy-2-methyl-2-butenyl 4-diphosphate. 2-C-Methyl-D-erythritol 2,4-cyclodiphosphate + 2 Reduced ferredoxin <=> 1-Hydroxy-2-methyl-2-butenyl 4-diphosphate + H2O + 2 Oxidized ferredoxin (R08689, EC 1.17.7.1). Catalysed by (E)-4-hydroxy-3-methylbut-2-enyl-diphosphate synthase: ispG (PAJ34TS1_16680).
* 2-C-Methyl-D-erythritol 2,4-cyclodiphosphate => 1-Hydroxy-2-methyl-2-butenyl 4-diphosphate. 1-Hydroxy-2-methyl-2-butenyl 4-diphosphate + H2O + Oxidized flavodoxin <=> 2-C-Methyl-D-erythritol 2,4-cyclodiphosphate + Reduced flavodoxin (R10859, EC 1.17.7.3). Catalysed by (E)-4-hydroxy-3-methylbut-2-enyl-diphosphate synthase: ispG.
